Organism: Daejeonella lutea. Proteins placed by automatic annotation (unreviewed entries).

Sub-pathway: protoheme from protoporphyrin-IX
Step 1 of 1: protoporphyrin ferrochelatase (EC 4.98.1.1); coproporphyrin ferrochelatase (EC 4.99.1.9). Genes: hemH (SAMN05661099_1814, A0A1T5CSC5)
  heme b + 2 H(+) = protoporphyrin IX + Fe(2+) [RHEA:22584]
  Fe-coproporphyrin III + 2 H(+) = coproporphyrin III + Fe(2+) [RHEA:49572]

Pathway: protoheme biosynthesis (porphyrin-containing compound metabolism) in Daejeonella lutea.
